Organism: Homo sapiens
Evidence: text mining, prediction, high-throughput screens or automatic expansion of pathway diagrams; not curated as such by hand

Text-mined or predicted regulation:
1. TP53 (Cellular tumor antigen p53) regulates transcription of [this gene product] [PAZAR, DoRothEA confidence D; PMID 21394211]
2. Transcription factors without a cited paper, each regulates transcription of [this gene product]: ASCL1, GTF2B, MAF, MAFB, MAFG, NFKB1, NFKB2, RELB, TBX21, XBP1, ZNF143, ZNF207 [ReMap, DoRothEA confidence D]; ATF2, RBPJ, STAT5B [ARACNe-GTEx, ReMap, DoRothEA confidence C]; CEBPA, CTCF, EGR1, ETS1, FOS, FOXA1, HNF4A, MITF, PRDM14, SPI1, STAT1, VDR [PAZAR, DoRothEA confidence D]; TAL1 [ARACNe-GTEx, PAZAR, DoRothEA confidence D]; TFAP2C [HOCOMOCO, PAZAR, DoRothEA confidence C]

Target: LYST
Identifier: Q99698
Protein name: Lysosomal-trafficking regulator